Molybdopterin biosynthesis in Paenibacillus rhizosphaerae

Class: Cofactor biosynthesis. Proteins placed by automatic annotation (unreviewed entries).

Member: molybdopterin molybdotransferase (EC 2.10.1.1). Genes: BK138_18015 (A0A1R1EPI9)
  adenylyl-molybdopterin + molybdate = Mo-molybdopterin + AMP + H(+) [RHEA:35047]
Member: GTP 3',8-cyclase (EC 4.1.99.22). Genes: moaA (BK138_25760, A0A1R1EIL8), moaA (BK138_00445, A0A1R1EZA4)
  GTP + AH2 + S-adenosyl-L-methionine = (8S)-3',8-cyclo-7,8-dihydroguanosine 5'-triphosphate + 5'-deoxyadenosine + L-methionine + A + H(+) [RHEA:49576]
Member: cyclic pyranopterin monophosphate synthase (EC 4.6.1.17). Genes: moaC (BK138_29005, A0A1R1ECL3)
  (8S)-3',8-cyclo-7,8-dihydroguanosine 5'-triphosphate = cyclic pyranopterin phosphate + diphosphate [RHEA:49580]
Other members. Genes: BK138_07665 (A0A1R1F2X7)
